Pathway: Peptidoglycan biosynthesis - Capnocytophaga canimorsus
KEGG pathway ccm00550
Organism: Capnocytophaga canimorsus (Prokaryotes > Bacteria > Bacteroidota > Capnocytophaga)
Projected from a reference pathway through KEGG orthologs, so not all of it need apply to this organism.
Class: Metabolism > Glycan biosynthesis and metabolism

## Reactions
- UDP-N-acetyl-alpha-D-glucosamine => UDP-N-acetyl-3-(1-carboxyvinyl)-D-glucosamine. Phosphoenolpyruvate + UDP-N-acetyl-alpha-D-glucosamine <=> UDP-N-acetyl-3-(1-carboxyvinyl)-D-glucosamine + Orthophosphate (R00660, EC 2.5.1.7). Catalysed by UDP-N-acetylglucosamine 1-carboxyvinyltransferase: Ccan_13300.
- UDP-N-acetyl-3-(1-carboxyvinyl)-D-glucosamine => UDP-N-acetylmuramate. UDP-N-acetylmuramate + NAD+ <=> UDP-N-acetyl-3-(1-carboxyvinyl)-D-glucosamine + NADH + H+ (R03191, EC 1.3.1.98). Catalysed by UDP-N-acetylmuramate dehydrogenase: Ccan_19300.
- UDP-N-acetylmuramate => UDP-N-acetylmuramoyl-L-alanine. ATP + UDP-N-acetylmuramate + L-Alanine <=> ADP + Orthophosphate + UDP-N-acetylmuramoyl-L-alanine (R03193, EC 6.3.2.8). Catalysed by UDP-N-acetylmuramate--alanine ligase: Ccan_21300.
- UDP-N-acetylmuramoyl-L-alanine => UDP-N-acetylmuramoyl-L-alanyl-D-glutamate. ATP + UDP-N-acetylmuramoyl-L-alanine + D-Glutamate <=> ADP + Orthophosphate + UDP-N-acetylmuramoyl-L-alanyl-D-glutamate (R02783, EC 6.3.2.9). Catalysed by UDP-N-acetylmuramoylalanine--D-glutamate ligase: Ccan_21250.
- UDP-N-acetylmuramoyl-L-alanyl-gamma-D-glutamyl-L-lysine + D-Alanyl-D-alanine => UDPMurNAc(oyl-L-Ala-D-gamma-Glu-L-Lys-D-Ala-D-Ala). ATP + UDP-N-acetylmuramoyl-L-alanyl-gamma-D-glutamyl-L-lysine + D-Alanyl-D-alanine <=> ADP + Orthophosphate + UDPMurNAc(oyl-L-Ala-D-gamma-Glu-L-Lys-D-Ala-D-Ala) (R04573, EC 6.3.2.10). Catalysed by UDP-N-acetylmuramoyl-tripeptide--D-alanyl-D-alanine ligase: Ccan_02820.
- UDPMurNAc(oyl-L-Ala-D-gamma-Glu-L-Lys-D-Ala-D-Ala) + di-trans,poly-cis-Undecaprenyl phosphate => MurAc(oyl-L-Ala-D-gamma-Glu-L-Lys-D-Ala-D-Ala)-diphospho-undecaprenol. UDPMurNAc(oyl-L-Ala-D-gamma-Glu-L-Lys-D-Ala-D-Ala) + di-trans,poly-cis-Undecaprenyl phosphate <=> UMP + MurAc(oyl-L-Ala-D-gamma-Glu-L-Lys-D-Ala-D-Ala)-diphospho-undecaprenol (R05629, EC 2.7.8.13). Catalysed by phospho-N-acetylmuramoyl-pentapeptide-transferase: Ccan_21220.
- MurAc(oyl-L-Ala-D-gamma-Glu-L-Lys-D-Ala-D-Ala)-diphospho-undecaprenol => Undecaprenyl-diphospho-N-acetylmuramoyl-(N-acetylglucosamine)-L-alanyl-gamma-D-glutamyl-L-lysyl-D-alanyl-D-alanine. MurAc(oyl-L-Ala-D-gamma-Glu-L-Lys-D-Ala-D-Ala)-diphospho-undecaprenol + UDP-N-acetyl-alpha-D-glucosamine <=> Undecaprenyl-diphospho-N-acetylmuramoyl-(N-acetylglucosamine)-L-alanyl-gamma-D-glutamyl-L-lysyl-D-alanyl-D-alanine + UDP (R05662, EC 2.4.1.227). Catalysed by UDP-N-acetylglucosamine--N-acetylmuramyl-(pentapeptide) pyrophosphoryl-undecaprenol N-acetylglucosamine transferase: Ccan_21270.
- UDP-N-acetylmuramoyl-L-alanyl-D-glutamate => UDP-N-acetylmuramoyl-L-alanyl-gamma-D-glutamyl-meso-2,6-diaminopimelate. ATP + UDP-N-acetylmuramoyl-L-alanyl-D-glutamate + meso-2,6-Diaminoheptanedioate <=> ADP + Orthophosphate + UDP-N-acetylmuramoyl-L-alanyl-gamma-D-glutamyl-meso-2,6-diaminopimelate (R02788, EC 6.3.2.13). Catalysed by UDP-N-acetylmuramoyl-L-alanyl-D-glutamate--2,6-diaminopimelate ligase: Ccan_21200.
- UDP-N-acetylmuramoyl-L-alanyl-gamma-D-glutamyl-meso-2,6-diaminopimelate + D-Alanyl-D-alanine => UDP-N-acetylmuramoyl-L-alanyl-D-glutamyl-6-carboxy-L-lysyl-D-alanyl-D-alanine. ATP + UDP-N-acetylmuramoyl-L-alanyl-gamma-D-glutamyl-meso-2,6-diaminopimelate + D-Alanyl-D-alanine <=> ADP + Orthophosphate + UDP-N-acetylmuramoyl-L-alanyl-D-glutamyl-6-carboxy-L-lysyl-D-alanyl-D-alanine (R04617, EC 6.3.2.10). Catalysed by UDP-N-acetylmuramoyl-tripeptide--D-alanyl-D-alanine ligase: Ccan_02820.
- UDP-N-acetylmuramoyl-L-alanyl-D-glutamyl-6-carboxy-L-lysyl-D-alanyl-D-alanine + di-trans,poly-cis-Undecaprenyl phosphate => Undecaprenyl-diphospho-N-acetylmuramoyl-L-alanyl-D-glutamyl-meso-2,6-diaminopimeloyl-D-alanyl-D-alanine. UDP-N-acetylmuramoyl-L-alanyl-D-glutamyl-6-carboxy-L-lysyl-D-alanyl-D-alanine + di-trans,poly-cis-Undecaprenyl phosphate <=> UMP + Undecaprenyl-diphospho-N-acetylmuramoyl-L-alanyl-D-glutamyl-meso-2,6-diaminopimeloyl-D-alanyl-D-alanine (R05630, EC 2.7.8.13). Catalysed by phospho-N-acetylmuramoyl-pentapeptide-transferase: Ccan_21220.
- Undecaprenyl-diphospho-N-acetylmuramoyl-L-alanyl-D-glutamyl-meso-2,6-diaminopimeloyl-D-alanyl-D-alanine => Undecaprenyl-diphospho-N-acetylmuramoyl-(N-acetylglucosamine)-L-alanyl-D-glutamyl-meso-2,6-diaminopimeloyl-D-alanyl-D-alanine. Undecaprenyl-diphospho-N-acetylmuramoyl-L-alanyl-D-glutamyl-meso-2,6-diaminopimeloyl-D-alanyl-D-alanine + UDP-N-acetyl-alpha-D-glucosamine <=> Undecaprenyl-diphospho-N-acetylmuramoyl-(N-acetylglucosamine)-L-alanyl-D-glutamyl-meso-2,6-diaminopimeloyl-D-alanyl-D-alanine + UDP (R05032, EC 2.4.1.227). Catalysed by UDP-N-acetylglucosamine--N-acetylmuramyl-(pentapeptide) pyrophosphoryl-undecaprenol N-acetylglucosamine transferase: Ccan_21270.
- UDP-N-acetyl-3-(1-carboxyvinyl)-D-glucosamine => UDP-N-acetylmuramate. UDP-N-acetylmuramate + NADP+ <=> UDP-N-acetyl-3-(1-carboxyvinyl)-D-glucosamine + NADPH + H+ (R03192, EC 1.3.1.98). Catalysed by UDP-N-acetylmuramate dehydrogenase: Ccan_19300.
- D-Alanine <=> D-Alanyl-D-alanine. ATP + 2 D-Alanine <=> ADP + Orthophosphate + D-Alanyl-D-alanine (R01150, EC 6.3.2.4). Catalysed by D-alanine-D-alanine ligase: Ccan_13860.
- trans,trans-Farnesyl diphosphate => di-trans,poly-cis-Undecaprenyl diphosphate. trans,trans-Farnesyl diphosphate + 8 Isopentenyl diphosphate <=> di-trans,poly-cis-Undecaprenyl diphosphate + 8 Diphosphate (R06447, EC 2.5.1.31). Catalysed by undecaprenyl diphosphate synthase: Ccan_09060.
- di-trans,poly-cis-Undecaprenyl diphosphate => di-trans,poly-cis-Undecaprenyl phosphate. di-trans,poly-cis-Undecaprenyl diphosphate + H2O <=> di-trans,poly-cis-Undecaprenyl phosphate + Orthophosphate (R05627, EC 3.6.1.27). Catalysed by undecaprenyl-diphosphatase: Ccan_15160; undecaprenyl-diphosphatase: Ccan_14540, Ccan_06070.

## Other genes on the map
- Ccan_01080: DD-transpeptidase [K05366; EC 2.4.99.28, 3.4.16.4]
- Ccan_17980: Transpeptidase-like module [K05367; EC 2.4.99.28]
- Ccan_21660: Penicillin-binding protein 2 [K05515; EC 3.4.16.4]
- Ccan_20970: Sporulation-specific penicillin-binding protein [K03587; EC 3.4.16.4]
